Abscisic acid biosynthesis

Organism: Digitaria exilis
Source: Plant Reactome R-DEX-1119374; GO: abscisic acid biosynthetic process (GO:0009688)

Inferred computationally, by protein orthology, from the curated rice pathway; names of forms and residue numbers follow that pathway's proteins.

Parent pathway: ABA biosynthesis and mediated signaling; Abscisic acid homeostasis

Steps in order:

Step 1. 9-cis-epoxycarotenoid dioxygenase
9'-cis-neoxanthin [plastid] + O2 [plastid] -> C25-allenic-apo-aldehyde [plastid] + xanthoxin [cytosol]
Enzyme or catalyst: 9-cis-epoxycarotenoid dioxygenase [plastid], 9-cis-epoxycarotenoid dioxygenase activity (EC 1.13.11.51)
Where:
  C25-allenic-apo-aldehyde = (3S,5R,6R)-3,5-dihydroxy-6,7-didehydro-5,6-dihydro-12'-apo-beta-caroten-12'-al
  xanthoxin = 2-cis,4-trans-xanthoxin
  9-cis-epoxycarotenoid dioxygenase = any of Homologues of 9-cis-epoxycarotenoid dioxygenase (LOC_Os03g44380), Homologues of 9-cis-epoxycarotenoid dioxygenase (LOC_Os07g05940)
  Homologues of 9-cis-epoxycarotenoid dioxygenase (LOC_Os03g44380) = any of Dexi9B01G0013240, Dexi9A01G0015270
  Homologues of 9-cis-epoxycarotenoid dioxygenase (LOC_Os07g05940) = any of Dexi2B01G0003070, Dexi2A01G0003250
Next: step 2

Step 2. Xanthoxin dehydrogenase
NAD+ + xanthoxin -> H+ + NADH + abscisic aldehyde
Compartment: cytosol
Enzyme or catalyst: Homologues of xanthoxin dehydrogenase (LOC_Os03g59610), oxidoreductase activity (EC 1)
Where:
  Homologues of xanthoxin dehydrogenase (LOC_Os03g59610) = any of Dexi9A01G0004040, Dexi9B01G0003720, Dexi9B01G0003730, Dexi9A01G0004030
Next: step 3

Step 3. Abscisic-aldehyde oxidase
H2O + O2 + abscisic aldehyde -> ABA + H2O2
Compartment: cytosol
Enzyme or catalyst: abscisic aldehyde oxidase, aldehyde oxidase activity (EC 1.2.3.1)
Where:
  ABA = (+)-abscisate
  abscisic aldehyde oxidase = any of Homologues of abscisic aldehyde oxidase (LOC_Os03g57680), Homologues of abscisic aldehyde oxidase (LOC_Os07g18120 )
  Homologues of abscisic aldehyde oxidase (LOC_Os03g57680) = any of Dexi9A01G0005830, Dexi9A01G0005880, Dexi9B01G0005570, Dexi9B01G0005530, Dexi9A01G0005860, Dexi9A01G0005840, Dexi9A01G0005790, Dexi9B01G0005600, Dexi9A01G0005800, Dexi9B01G0005520
  Homologues of abscisic aldehyde oxidase (LOC_Os07g18120 ) = any of Dexi2A01G0009770, Dexi2B01G0009090

Members (20): Dexi2A01G0003250, Dexi2A01G0009770, Dexi2B01G0003070, Dexi2B01G0009090, Dexi9A01G0004030, Dexi9A01G0004040, Dexi9A01G0005790, Dexi9A01G0005800, Dexi9A01G0005830, Dexi9A01G0005840, Dexi9A01G0005860, Dexi9A01G0005880, Dexi9A01G0015270, Dexi9B01G0003720, Dexi9B01G0003730, Dexi9B01G0005520, Dexi9B01G0005530, Dexi9B01G0005570, Dexi9B01G0005600, Dexi9B01G0013240